Pathway: Pyruvate metabolism - Oceanispirochaeta crateris
KEGG pathway ock00620
Organism: Oceanispirochaeta crateris (Prokaryotes > Bacteria > Spirochaetota > Oceanispirochaeta)
Projected from a reference pathway through KEGG orthologs, so not all of it need apply to this organism.
Class: Metabolism > Carbohydrate metabolism

Pyruvate oxidation, pyruvate => acetyl-CoA (module M00307, complete in this genome):
(1) Pyruvate + Thiamin diphosphate => 2-(alpha-Hydroxyethyl)thiamine diphosphate. Pyruvate + Thiamin diphosphate <=> 2-(alpha-Hydroxyethyl)thiamine diphosphate + CO2 (R00014, EC 1.2.4.1). Catalysed by pyruvate dehydrogenase E1 component: aceE (EXM22_11025).
(2) 2-(alpha-Hydroxyethyl)thiamine diphosphate + Enzyme N6-(lipoyl)lysine <=> [Dihydrolipoyllysine-residue acetyltransferase] S-acetyldihydrolipoyllysine + Thiamin diphosphate (R03270, EC 1.2.4.1). Catalysed by pyruvate dehydrogenase E1 component: aceE.
(3) [Dihydrolipoyllysine-residue acetyltransferase] S-acetyldihydrolipoyllysine <=> Acetyl-CoA + Enzyme N6-(dihydrolipoyl)lysine. Reaction R02569. No gene is listed for this step.
* Alternative to steps 1-3: Pyruvate => Acetyl-CoA. Pyruvate + CoA + NAD+ <=> Acetyl-CoA + CO2 + NADH + H+ (R00209, EC 1.2.1.104). Catalysed by pyruvate dehydrogenase E1 component: aceE; dihydrolipoyl dehydrogenase: lpdA (EXM22_11035), lpdA (EXM22_16575). Alternatively: 2 Reduced ferredoxin + Acetyl-CoA + CO2 + 2 H+ <=> 2 Oxidized ferredoxin + Pyruvate + CoA (R01196, EC 1.2.7.1). Catalysed by pyruvate-ferredoxin/flavodoxin oxidoreductase: nifJ (EXM22_17795). Alternatively: Pyruvate + CoA + Oxidized flavodoxin <=> Acetyl-CoA + CO2 + Reduced flavodoxin (R10866, EC 1.2.8.1). Catalysed by pyruvate-ferredoxin/flavodoxin oxidoreductase: nifJ.
(4) Enzyme N6-(dihydrolipoyl)lysine <=> Enzyme N6-(lipoyl)lysine. Enzyme N6-(dihydrolipoyl)lysine + NAD+ <=> Enzyme N6-(lipoyl)lysine + NADH + H+ (R07618, EC 1.8.1.4). Catalysed by dihydrolipoyl dehydrogenase: lpdA.

Further reactions:
* Pyruvate <=> Phosphoenolpyruvate. ATP + Pyruvate + Orthophosphate <=> AMP + Phosphoenolpyruvate + Diphosphate (R00206, EC 2.7.9.1). Catalysed by pyruvate, orthophosphate dikinase: EXM22_04540.
* Acetyl-CoA <=> Acetyl phosphate. Acetyl-CoA + Orthophosphate <=> CoA + Acetyl phosphate (R00230, EC 2.3.1.8). Catalysed by phosphate acetyltransferase: pta (EXM22_08055).
* Phosphoenolpyruvate => Pyruvate. ATP + Pyruvate <=> ADP + Phosphoenolpyruvate (R00200, EC 2.7.1.40). Catalysed by pyruvate kinase: pyk (EXM22_04835), pyk (EXM22_14550).
* Acetyl phosphate => Acetate. Acetyl phosphate + H2O <=> Acetate + Orthophosphate (R00317, EC 3.6.1.7). Catalysed by acylphosphatase: EXM22_10800.
* Acetyl-CoA => alpha-Isopropylmalate. alpha-Isopropylmalate + CoA <=> Acetyl-CoA + 3-Methyl-2-oxobutanoic acid + H2O (R01213, EC 2.3.3.13). Catalysed by 2-isopropylmalate synthase: leuA (EXM22_01105), EXM22_07125.
* Phosphoenolpyruvate => Pyruvate. Nucleoside triphosphate + Pyruvate <=> NDP + Phosphoenolpyruvate (R02320, EC 2.7.1.40). Catalysed by pyruvate kinase: pyk.
* Oxaloacetate <=> Phosphoenolpyruvate. GTP + Oxaloacetate <=> GDP + Phosphoenolpyruvate + CO2 (R00431, EC 4.1.1.32). Catalysed by phosphoenolpyruvate carboxykinase (GTP): EXM22_17525.
* Oxaloacetate <=> Phosphoenolpyruvate. ITP + Oxaloacetate <=> IDP + Phosphoenolpyruvate + CO2 (R00726, EC 4.1.1.32). Catalysed by phosphoenolpyruvate carboxykinase (GTP): EXM22_17525.
* Oxaloacetate => Pyruvate. Oxaloacetate + 2 Sodium cation <=> Pyruvate + CO2 + 2 Sodium cation (R12212, EC 7.2.4.2). Catalysed by oxaloacetate decarboxylase (Na+ extruding) subunit gamma: EXM22_15200; carboxybiotin decarboxylase: EXM22_15190.
* Ethanol <=> Acetaldehyde. Ethanol + NADP+ <=> Acetaldehyde + NADPH + H+ (R00746, EC 1.1.1.2). Catalysed by alcohol dehydrogenase (NADP+): EXM22_01250.

Modules complete in this genome:
* Phosphate acetyltransferase-acetate kinase pathway, acetyl-CoA => acetate (M00579)
* Pyruvate oxidation, pyruvate => acetyl-CoA (M00307)
* CAM (Crassulacean acid metabolism), light (M00169)
